MapMan bin: Vesicle trafficking > endocytic trafficking > ESCRT-mediated sorting > ESCRT-III complex > component VPS20
Species: Oropetium thomaeum
Database: MapMan bin assignment (PLAZA 5.0)
Identifier: 22.4.1.3.1
Parent bin: Vesicle trafficking > endocytic trafficking > ESCRT-mediated sorting > ESCRT-III complex

Genes assigned to this bin (1):
- Ot_Chr1_g02657
